Pentose and glucuronate interconversions in Odoribacter splanchnicus ERR1204067
Subsystem of AGORA2 Odoribacter splanchnicus ERR1204067, a genome-scale metabolic model of Odoribacter splanchnicus ERR1204067, version 2.01. It holds 4 reactions and 4 genes.
Reactions are grouped by the subsystem they have in other AGORA2 strains.

1. arabinose-5-phosphate isomerase (A5PISO), EC 5.3.1.13
   D-ribulose 5-phosphate(2-) <=> D-Arabinose 5-phosphate  (cytoplasm)
   Genes: ERR1204067.contigs.RAST.CDS.2809

2. L-arabinose isomerase (ARAI), EC 5.3.1.4
   L-arabinose <=> L-Ribulose  (cytoplasm)
   Genes: ERR1204067.contigs.RAST.CDS.2850

3. L-ribulose-phosphate 4-epimerase (RBP4E), EC 5.1.3.4
   L-Ribulose 5-phosphate <=> D-xylulose 5-phosphate(2-)  (cytoplasm)
   Genes: ERR1204067.contigs.RAST.CDS.2851

4. xylose isomerase (XYLI1), EC 5.3.1.5
   aldehydo-D-xylose <=> D-xylulose  (cytoplasm)
   Genes: ERR1204067.contigs.RAST.CDS.3622